Glycogen biosynthesis in Pradoshia eiseniae

Class: Glycan biosynthesis. Proteins placed by automatic annotation (unreviewed entries).

Member: glucose-1-phosphate adenylyltransferase (EC 2.7.7.27). Genes: glgC (CYL18_16770, A0A2S7MW29)
  alpha-D-glucose 1-phosphate + ATP + H(+) = ADP-alpha-D-glucose + diphosphate [RHEA:12120]
Member: starch synthase (EC 2.4.1.21). Genes: glgA (CYL18_16760, A0A2S7MW31)
  [(1->4)-alpha-D-glucosyl](n) + ADP-alpha-D-glucose = [(1->4)-alpha-D-glucosyl](n+1) + ADP + H(+) [RHEA:18189]
Other members. Genes: glgB (CYL18_16775, A0A2S7MW67)
